Regulon: FANhyb_rscf00004677.1.g00001.1 targets
Species: Fragaria x ananassa
Database: PlantRegMap
Method: promoter scan with the factor's binding motif, no further support

Genes with the motif in their promoter (295):
FANhyb_rscf00007211.1.g00001.1, FANhyb_icon00003344_a.1.g00001.1, FANhyb_rscf00002847.1.g00001.1, FANhyb_rscf00000380.1.g00005.1, FANhyb_rscf00000248.1.g00001.1, FANhyb_rscf00000502.1.g00003.1, FANhyb_rscf00004345.1.g00001.1, FANhyb_rscf00000413.1.g00008.1, FANhyb_rscf00005105.1.g00002.1, FANhyb_icon18290143_s.1.g00001.1, FANhyb_rscf00002428.1.g00001.1, FANhyb_icon00005217_a.1.g00001.1, FANhyb_rscf00007175.1.g00001.1, FANhyb_rscf00001700.1.g00004.1, FANhyb_rscf00000017.1.g00027.1, FANhyb_icon00006293_a.1.g00001.1, FANhyb_rscf00002544.1.g00001.1, FANhyb_icon00016486_a.1.g00001.1, FANhyb_rscf00000427.1.g00007.1, FANhyb_rscf00004747.1.g00002.1, FANhyb_icon00003776_a.1.g00001.1, FANhyb_icon17334856_s.1.g00001.1, FANhyb_icon00015739_a.1.g00001.1, FANhyb_icon00012100_a.1.g00001.1, FANhyb_rscf00000572.1.g00005.1,
FANhyb_icon00029498_a.1.g00001.1, FANhyb_rscf00006454.1.g00001.1, FANhyb_rscf00000023.1.g00023.1, FANhyb_rscf00000125.1.g00014.1, FANhyb_rscf00004449.1.g00001.1, FANhyb_rscf00000073.1.g00011.1, FANhyb_rscf00002488.1.g00003.1, FANhyb_icon00018821_a.1.g00001.1, FANhyb_rscf00000193.1.g00001.1, FANhyb_rscf00001495.1.g00004.1, FANhyb_rscf00000059.1.g00009.1, FANhyb_rscf00000200.1.g00001.1, FANhyb_icon00014868_a.1.g00001.1, FANhyb_rscf00000449.1.g00008.1, FANhyb_rscf00000089.1.g00013.1, FANhyb_rscf00000184.1.g00009.1, FANhyb_rscf00000559.1.g00004.1, FANhyb_rscf00001134.1.g00003.1, FANhyb_icon00022627_a.1.g00001.1, FANhyb_icon00033180_a.1.g00001.1, FANhyb_rscf00003028.1.g00002.1, FANhyb_rscf00000153.1.g00006.1, FANhyb_icon00005017_a.1.g00001.1, FANhyb_rscf00000761.1.g00001.1, FANhyb_icon00003640_a.1.g00001.1,
FANhyb_rscf00000227.1.g00007.1, FANhyb_rscf00001565.1.g00004.1, FANhyb_rscf00001227.1.g00001.1, FANhyb_rscf00000094.1.g00010.1, FANhyb_rscf00001250.1.g00003.1, FANhyb_rscf00000005.1.g00031.1, FANhyb_rscf00002707.1.g00001.1, FANhyb_rscf00002137.1.g00001.1, FANhyb_rscf00005484.1.g00001.1, FANhyb_rscf00002093.1.g00002.1, FANhyb_icon00015118_a.1.g00001.1, FANhyb_rscf00000267.1.g00015.1, FANhyb_icon00001284_a.1.g00002.1, FANhyb_icon00008750_a.1.g00001.1, FANhyb_rscf00000004.1.g00022.1, FANhyb_rscf00000783.1.g00002.1, FANhyb_rscf00000324.1.g00008.1, FANhyb_rscf00001717.1.g00002.1, FANhyb_rscf00004896.1.g00001.1, FANhyb_rscf00003153.1.g00002.1, FANhyb_rscf00000237.1.g00010.1, FANhyb_icon00003328_a.1.g00001.1, FANhyb_rscf00001425.1.g00003.1, FANhyb_rscf00004580.1.g00001.1, FANhyb_rscf00000340.1.g00010.1,
FANhyb_icon00055235_a.1.g00001.1, FANhyb_rscf00004023.1.g00001.1, FANhyb_rscf00000543.1.g00005.1, FANhyb_icon00013231_a.1.g00001.1, FANhyb_icon00006079_a.1.g00001.1, FANhyb_rscf00000076.1.g00018.1, FANhyb_rscf00000417.1.g00001.1, FANhyb_rscf00001086.1.g00004.1, FANhyb_rscf00000236.1.g00010.1, FANhyb_rscf00000995.1.g00002.1, FANhyb_icon00019053_a.1.g00001.1, FANhyb_rscf00001178.1.g00001.1, FANhyb_rscf00000054.1.g00002.1, FANhyb_rscf00004949.1.g00001.1, FANhyb_icon00006541_a.1.g00001.1, FANhyb_icon00027613_a.1.g00001.1, FANhyb_rscf00000666.1.g00005.1, FANhyb_icon00003996_a.1.g00001.1, FANhyb_rscf00001061.1.g00001.1, FANhyb_rscf00002731.1.g00001.1, FANhyb_icon00006484_a.1.g00001.1, FANhyb_icon00038810_a.1.g00001.1, FANhyb_rscf00000026.1.g00011.1, FANhyb_icon00000351_a.1.g00001.1, FANhyb_rscf00003152.1.g00001.1,
FANhyb_rscf00001334.1.g00007.1, FANhyb_rscf00001560.1.g00001.1, FANhyb_rscf00000262.1.g00009.1, FANhyb_rscf00000109.1.g00002.1, FANhyb_icon00007180_a.1.g00001.1, FANhyb_rscf00003415.1.g00001.1, FANhyb_rscf00000283.1.g00009.1, FANhyb_rscf00001407.1.g00003.1, FANhyb_rscf00000048.1.g00015.1, FANhyb_icon00040578_a.1.g00001.1, FANhyb_rscf00000163.1.g00013.1, FANhyb_rscf00000124.1.g00005.1, FANhyb_rscf00006258.1.g00001.1, FANhyb_rscf00000089.1.g00014.1, FANhyb_rscf00000541.1.g00004.1, FANhyb_rscf00000701.1.g00001.1, FANhyb_rscf00000482.1.g00004.1, FANhyb_rscf00000382.1.g00010.1, FANhyb_rscf00000506.1.g00001.1, FANhyb_rscf00000005.1.g00032.1, FANhyb_rscf00000498.1.g00003.1, FANhyb_rscf00000023.1.g00032.1, FANhyb_rscf00005532.1.g00001.1, FANhyb_rscf00000372.1.g00004.1, FANhyb_rscf00001682.1.g00001.1,
FANhyb_rscf00001809.1.g00003.1, FANhyb_rscf00000124.1.g00015.1, FANhyb_rscf00000353.1.g00001.1, FANhyb_rscf00003929.1.g00001.1, FANhyb_rscf00000729.1.g00009.1, FANhyb_rscf00000293.1.g00009.1, FANhyb_rscf00000452.1.g00003.1, FANhyb_icon00012079_a.1.g00001.1, FANhyb_rscf00000877.1.g00001.1, FANhyb_rscf00000061.1.g00005.1, FANhyb_rscf00000121.1.g00009.1, FANhyb_icon20606394_s.1.g00001.1, FANhyb_rscf00000989.1.g00004.1, FANhyb_icon00002232_a.1.g00001.1, FANhyb_rscf00001656.1.g00003.1, FANhyb_rscf00006331.1.g00002.1, FANhyb_icon00057890_a.1.g00001.1, FANhyb_rscf00001945.1.g00002.1, FANhyb_icon00016002_a.1.g00001.1, FANhyb_icon00010927_a.1.g00001.1, FANhyb_icon00047777_a.1.g00001.1, FANhyb_icon00006877_a.1.g00001.1, FANhyb_icon00051720_a.1.g00001.1, FANhyb_rscf00005105.1.g00001.1, FANhyb_rscf00001854.1.g00002.1,
FANhyb_rscf00001397.1.g00002.1, FANhyb_rscf00000282.1.g00009.1, FANhyb_rscf00000452.1.g00004.1, FANhyb_rscf00000433.1.g00002.1, FANhyb_icon00018666_a.1.g00001.1, FANhyb_rscf00007119.1.g00001.1, FANhyb_rscf00000018.1.g00004.1, FANhyb_icon00007979_a.1.g00001.1, FANhyb_rscf00000239.1.g00013.1, FANhyb_icon00008632_a.1.g00001.1, FANhyb_rscf00000596.1.g00005.1, FANhyb_rscf00006648.1.g00001.1, FANhyb_rscf00000449.1.g00007.1, FANhyb_rscf00000255.1.g00011.1, FANhyb_rscf00000572.1.g00006.1, FANhyb_rscf00000194.1.g00012.1, FANhyb_rscf00000741.1.g00006.1, FANhyb_rscf00004479.1.g00001.1, FANhyb_rscf00000279.1.g00008.1, FANhyb_rscf00000596.1.g00006.1, FANhyb_rscf00000236.1.g00011.1, FANhyb_icon19703515_s.1.g00001.1, FANhyb_rscf00000832.1.g00005.1, FANhyb_icon00024151_a.1.g00001.1, FANhyb_rscf00001786.1.g00002.1,
FANhyb_rscf00000164.1.g00020.1, FANhyb_rscf00000027.1.g00042.1, FANhyb_icon00001502_a.1.g00001.1, FANhyb_rscf00000178.1.g00006.1, FANhyb_rscf00000248.1.g00004.1, FANhyb_rscf00004482.1.g00001.1, FANhyb_rscf00000237.1.g00007.1, FANhyb_rscf00000661.1.g00004.1, FANhyb_rscf00000929.1.g00006.1, FANhyb_icon00021766_a.1.g00001.1, FANhyb_icon00002594_a.1.g00001.1, FANhyb_rscf00001670.1.g00001.1, FANhyb_rscf00000160.1.g00020.1, FANhyb_icon18127821_o.1.g00001.1, FANhyb_rscf00000786.1.g00002.1, FANhyb_rscf00001410.1.g00004.1, FANhyb_rscf00001326.1.g00001.1, FANhyb_icon20217483_s.1.g00001.1, FANhyb_icon00014362_a.1.g00001.1, FANhyb_rscf00003623.1.g00001.1, FANhyb_icon00033333_a.1.g00001.1, FANhyb_icon00004905_a.1.g00001.1, FANhyb_icon00005101_a.1.g00002.1, FANhyb_rscf00001296.1.g00002.1, FANhyb_icon00020312_a.1.g00001.1,
FANhyb_rscf00004768.1.g00001.1, FANhyb_rscf00003591.1.g00001.1, FANhyb_icon00003027_a.1.g00001.1, FANhyb_icon00004049_a.1.g00001.1, FANhyb_rscf00001066.1.g00003.1, FANhyb_rscf00000578.1.g00006.1, FANhyb_rscf00000451.1.g00007.1, FANhyb_icon00006580_a.1.g00001.1, FANhyb_rscf00000931.1.g00006.1, FANhyb_rscf00006060.1.g00001.1, FANhyb_rscf00000576.1.g00004.1, FANhyb_rscf00002855.1.g00001.1, FANhyb_rscf00001841.1.g00002.1, FANhyb_rscf00000583.1.g00007.1, FANhyb_icon00016633_a.1.g00001.1, FANhyb_icon18267321_o.1.g00001.1, FANhyb_rscf00000386.1.g00014.1, FANhyb_rscf00000082.1.g00006.1, FANhyb_rscf00000339.1.g00007.1, FANhyb_icon00001515_a.1.g00001.1, FANhyb_rscf00000033.1.g00022.1, FANhyb_icon00040917_a.1.g00001.1, FANhyb_rscf00004124.1.g00001.1, FANhyb_rscf00000216.1.g00011.1, FANhyb_rscf00004671.1.g00001.1,
FANhyb_rscf00000095.1.g00021.1, FANhyb_rscf00003203.1.g00001.1, FANhyb_rscf00000017.1.g00026.1, FANhyb_rscf00000018.1.g00005.1, FANhyb_rscf00000056.1.g00002.1, FANhyb_rscf00000059.1.g00008.1, FANhyb_rscf00000056.1.g00001.1, FANhyb_rscf00000194.1.g00013.1, FANhyb_rscf00000067.1.g00003.1, FANhyb_icon00003086_a.1.g00001.1, FANhyb_icon00004256_a.1.g00001.1, FANhyb_rscf00001211.1.g00003.1, FANhyb_icon19931355_s.1.g00001.1, FANhyb_icon20632260_s.1.g00001.1, FANhyb_rscf00000006.1.g00025.1, FANhyb_icon00011106_a.1.g00001.1, FANhyb_rscf00000324.1.g00002.1, FANhyb_rscf00004175.1.g00001.1, FANhyb_icon00046043_a.1.g00001.1, FANhyb_rscf00000796.1.g00003.1, FANhyb_icon17054254_o.1.g00001.1, FANhyb_rscf00001071.1.g00004.1, FANhyb_rscf00000529.1.g00005.1, FANhyb_rscf00001171.1.g00001.1, FANhyb_icon00010782_a.1.g00001.1,
FANhyb_rscf00001731.1.g00001.1, FANhyb_rscf00001898.1.g00003.1, FANhyb_rscf00000066.1.g00022.1, FANhyb_rscf00000047.1.g00007.1, FANhyb_icon19649113_s.1.g00001.1, FANhyb_rscf00002146.1.g00001.1, FANhyb_rscf00001646.1.g00002.1, FANhyb_rscf00001325.1.g00001.1, FANhyb_icon00019752_a.1.g00001.1, FANhyb_rscf00000287.1.g00005.1, FANhyb_icon00016304_a.1.g00001.1, FANhyb_rscf00006558.1.g00001.1, FANhyb_rscf00000073.1.g00010.1, FANhyb_rscf00000800.1.g00005.1, FANhyb_rscf00000539.1.g00004.1, FANhyb_rscf00001484.1.g00001.1, FANhyb_iscf00327156_s.1.g00001.1, FANhyb_rscf00000084.1.g00024.1, FANhyb_rscf00002168.1.g00001.1, FANhyb_rscf00000704.1.g00005.1, FANhyb_rscf00000133.1.g00007.1, FANhyb_rscf00001643.1.g00001.1, FANhyb_rscf00000413.1.g00007.1, FANhyb_rscf00000398.1.g00011.1, FANhyb_rscf00000027.1.g00014.1,
FANhyb_icon00008499_a.1.g00001.1, FANhyb_icon00007726_a.1.g00001.1, FANhyb_rscf00002169.1.g00001.1, FANhyb_rscf00000026.1.g00030.1, FANhyb_rscf00004651.1.g00001.1, FANhyb_rscf00000065.1.g00021.1, FANhyb_rscf00003597.1.g00001.1, FANhyb_rscf00001352.1.g00003.1, FANhyb_rscf00001834.1.g00001.1, FANhyb_rscf00000661.1.g00006.1, FANhyb_rscf00000957.1.g00004.1, FANhyb_icon00000393_a.1.g00001.1, FANhyb_rscf00000017.1.g00011.1, FANhyb_rscf00000077.1.g00008.1, FANhyb_rscf00000559.1.g00003.1, FANhyb_rscf00000210.1.g00007.1, FANhyb_icon00026050_a.1.g00001.1, FANhyb_icon20066303_s.1.g00001.1, FANhyb_icon00013874_a.1.g00001.1, FANhyb_rscf00004470.1.g00002.1
